# Phytohormone action > brassinosteroid > perception and signal transduction > protein phosphatase (BSU/BSL)

Organism: Hordeum vulgare
Source: MapMan bin assignment (PLAZA 5.0)

Genes assigned to this bin (3):
- Horvu_MOREX_1H01G124700
- Horvu_MOREX_5H01G038100
- Horvu_MOREX_5H01G545900

Identifier: 11.3.2.2
Parent bin: Phytohormone action > brassinosteroid > perception and signal transduction
